Arginine and proline metabolism - Arcticibacterium luteifluviistationis
KEGG pathway als00330
Organism: Arcticibacterium luteifluviistationis (Prokaryotes > Bacteria > Bacteroidota > Arcticibacterium)
The steps and any description are KEGG's general ones. This genome's genes are matched to them by orthology.
Class: Metabolism > Amino acid metabolism

Proline biosynthesis, glutamate => proline (module M00015, complete in this genome):
(1) L-Glutamate => L-Glutamyl 5-phosphate. ATP + L-Glutamate <=> ADP + L-Glutamyl 5-phosphate (R00239, EC 2.7.2.11). Catalysed by glutamate 5-kinase: proB (DJ013_08420), proB (DJ013_12385).
(2) L-Glutamyl 5-phosphate => L-Glutamate 5-semialdehyde. L-Glutamate 5-semialdehyde + Orthophosphate + NADP+ <=> L-Glutamyl 5-phosphate + NADPH + H+ (R03313, EC 1.2.1.41). Catalysed by glutamate-5-semialdehyde dehydrogenase: DJ013_19150.
(3) L-Glutamate 5-semialdehyde <=> (S)-1-Pyrroline-5-carboxylate. L-Glutamate 5-semialdehyde <=> (S)-1-Pyrroline-5-carboxylate + H2O (R03314). Non-enzymatic.
(4) (S)-1-Pyrroline-5-carboxylate <=> L-Proline. L-Proline + NADP+ <=> (S)-1-Pyrroline-5-carboxylate + NADPH + H+ (R01251, EC 1.5.1.2). Catalysed by pyrroline-5-carboxylate reductase: proC (DJ013_11270).

Proline degradation, proline => glutamate (module M00970, complete in this genome):
(1) L-Proline => (S)-1-Pyrroline-5-carboxylate. L-Proline + Quinone <=> (S)-1-Pyrroline-5-carboxylate + Hydroquinone (R01253, EC 1.5.5.2). Catalysed by RHH-type transcriptional regulator, proline utilization regulon repressor / proline dehydrogenase / delta 1-pyrroline-5-carboxylate dehydrogenase: DJ013_10990.
(2) (S)-1-Pyrroline-5-carboxylate <=> L-Glutamate 5-semialdehyde. L-Glutamate 5-semialdehyde <=> (S)-1-Pyrroline-5-carboxylate + H2O (R03314). Non-enzymatic.
(3) L-Glutamate 5-semialdehyde => L-Glutamate. L-Glutamate 5-semialdehyde + NADP+ + H2O <=> L-Glutamate + NADPH + H+ (R13148, EC 1.2.1.88). Catalysed by RHH-type transcriptional regulator, proline utilization regulon repressor / proline dehydrogenase / delta 1-pyrroline-5-carboxylate dehydrogenase: DJ013_10990.

Proline metabolism (module M00972, partly present):
(1) L-Ornithine <=> L-Glutamate 5-semialdehyde. L-Ornithine + 2-Oxoglutarate <=> L-Glutamate 5-semialdehyde + L-Glutamate (R00667, EC 2.6.1.13). Catalysed by ornithine--oxo-acid transaminase: rocD (DJ013_06245).
(2) L-Glutamate 5-semialdehyde <=> (S)-1-Pyrroline-5-carboxylate. L-Glutamate 5-semialdehyde <=> (S)-1-Pyrroline-5-carboxylate + H2O (R03314). Non-enzymatic.
(3) (S)-1-Pyrroline-5-carboxylate <=> L-Proline. L-Proline + NAD+ <=> (S)-1-Pyrroline-5-carboxylate + NADH + H+ (R01248, EC 1.5.1.2). Catalysed by pyrroline-5-carboxylate reductase: proC. Alternatively: Reaction R01251 (proC), as in step 4 of module M00015.
(4) L-Proline => (S)-1-Pyrroline-5-carboxylate. Reaction R01253 (DJ013_10990), as in step 1 of module M00970.

GABA biosynthesis, eukaryotes, putrescine => GABA (module M00135, partly present):
(1) Putrescine => N-Acetylputrescine. Reaction R01156. No gene is listed for this step.
(2) N-Acetylputrescine => N4-Acetylaminobutanal. N-Acetylputrescine + H2O + Oxygen <=> N4-Acetylaminobutanal + Ammonia + Hydrogen peroxide (R04025, EC 1.4.3.4). Catalysed by monoamine oxidase: DJ013_21580.
(3) N4-Acetylaminobutanal => 4-Acetamidobutanoate. N4-Acetylaminobutanal + NAD+ + H2O <=> 4-Acetamidobutanoate + NADH + H+ (R05050, EC 1.2.1.3). Catalysed by aldehyde dehydrogenase (NAD+): DJ013_14920.
(4) 4-Acetamidobutanoate => 4-Aminobutanoate. Reaction R01987. No gene is listed for this step.

Further reactions:
- L-Arginine => Agmatine. L-Arginine <=> Agmatine + CO2 (R00566, EC 4.1.1.19). Catalysed by arginine decarboxylase: DJ013_08985.
- Agmatine => N-Carbamoylputrescine. Agmatine + H2O <=> N-Carbamoylputrescine + Ammonia (R01416, EC 3.5.3.12). Catalysed by agmatine deiminase: DJ013_10860.
- N-Carbamoylputrescine => Putrescine. N-Carbamoylputrescine + H2O <=> Putrescine + CO2 + Ammonia (R01152, EC 3.5.1.53). Catalysed by N-carbamoylputrescine amidase: DJ013_00080.
- 4-Aminobutyraldehyde => 4-Aminobutanoate. 4-Aminobutyraldehyde + NADP+ + H2O <=> 4-Aminobutanoate + NADPH + H+ (R01986, EC 1.2.1.3). Catalysed by aldehyde dehydrogenase (NAD+): DJ013_14920.
- 4-Aminobutyraldehyde => 4-Aminobutanoate. 4-Aminobutyraldehyde + NAD+ + H2O <=> 4-Aminobutanoate + NADH + H+ (R02549, EC 1.2.1.3). Catalysed by aldehyde dehydrogenase (NAD+): DJ013_14920.
- Agmatine => N1-[(S)-3-amino-3-carboxypropyl]agmatine. N1-[(S)-3-amino-3-carboxypropyl]agmatine + NADP+ + H2O <=> Agmatine + L-Aspartate 4-semialdehyde + NADPH + H+ (R13291, EC 1.5.1.55). Catalysed by carboxyaminopropylagmatine dehydrogenase: DJ013_11510.
- N1-[(S)-3-amino-3-carboxypropyl]agmatine => N1-(3-Aminopropyl)agmatine. N1-[(S)-3-amino-3-carboxypropyl]agmatine <=> N1-(3-Aminopropyl)agmatine + CO2 (R13284, EC 4.1.1.127). Catalysed by carboxyaminopropylagmatine decarboxylase: nspC (DJ013_11490).
- L-Glutamate 5-semialdehyde => L-Glutamate. L-Glutamate 5-semialdehyde + NAD+ + H2O <=> L-Glutamate + NADH + H+ (R00245, EC 1.2.1.88). Catalysed by RHH-type transcriptional regulator, proline utilization regulon repressor / proline dehydrogenase / delta 1-pyrroline-5-carboxylate dehydrogenase: DJ013_10990.
- (S)-1-Pyrroline-5-carboxylate => L-Glutamate. (S)-1-Pyrroline-5-carboxylate + NAD+ + 2 H2O <=> L-Glutamate + NADH + H+ (R00707, EC 1.2.1.88). Catalysed by RHH-type transcriptional regulator, proline utilization regulon repressor / proline dehydrogenase / delta 1-pyrroline-5-carboxylate dehydrogenase: DJ013_10990.
- L-1-Pyrroline-3-hydroxy-5-carboxylate => Hydroxyproline. Hydroxyproline + NAD+ <=> L-1-Pyrroline-3-hydroxy-5-carboxylate + NADH + H+ (R03291, EC 1.5.1.2). Catalysed by pyrroline-5-carboxylate reductase: proC.
- L-1-Pyrroline-3-hydroxy-5-carboxylate => Hydroxyproline. Hydroxyproline + NADP+ <=> L-1-Pyrroline-3-hydroxy-5-carboxylate + NADPH + H+ (R03293, EC 1.5.1.2). Catalysed by pyrroline-5-carboxylate reductase: proC.
- L-4-Hydroxyglutamate semialdehyde => L-erythro-4-Hydroxyglutamate. L-erythro-4-Hydroxyglutamate + NADH + H+ <=> L-4-Hydroxyglutamate semialdehyde + NAD+ + H2O (R05051, EC 1.2.1.88). Catalysed by RHH-type transcriptional regulator, proline utilization regulon repressor / proline dehydrogenase / delta 1-pyrroline-5-carboxylate dehydrogenase: DJ013_10990.
- L-erythro-4-Hydroxyglutamate => (4R)-4-Hydroxy-2-oxoglutarate. L-erythro-4-Hydroxyglutamate + 2-Oxoglutarate <=> (4R)-4-Hydroxy-2-oxoglutarate + L-Glutamate (R05052, EC 2.6.1.1). Catalysed by aspartate aminotransferase: DJ013_15660.
- L-1-Pyrroline-3-hydroxy-5-carboxylate => L-erythro-4-Hydroxyglutamate. L-1-Pyrroline-3-hydroxy-5-carboxylate + NAD+ + 2 H2O <=> L-erythro-4-Hydroxyglutamate + NADH + H+ (R04444, EC 1.2.1.88). Catalysed by RHH-type transcriptional regulator, proline utilization regulon repressor / proline dehydrogenase / delta 1-pyrroline-5-carboxylate dehydrogenase: DJ013_10990.
- L-1-Pyrroline-3-hydroxy-5-carboxylate => L-erythro-4-Hydroxyglutamate. L-1-Pyrroline-3-hydroxy-5-carboxylate + NADP+ + 2 H2O <=> L-erythro-4-Hydroxyglutamate + NADPH + H+ (R04445, EC 1.2.1.88). Catalysed by RHH-type transcriptional regulator, proline utilization regulon repressor / proline dehydrogenase / delta 1-pyrroline-5-carboxylate dehydrogenase: DJ013_10990.
- D-Proline => 1-Pyrroline-2-carboxylate. D-Proline + Oxygen <=> 1-Pyrroline-2-carboxylate + Hydrogen peroxide (R02894, EC 1.4.3.3). Catalysed by D-amino-acid oxidase: DJ013_03550.

Modules complete in this genome:
- Proline biosynthesis, glutamate => proline (M00015)
- Proline degradation, proline => glutamate (M00970)
